Coenzyme metabolism > chlorophyll metabolism > chlorophyll biosynthesis > Mg-protoporphyrin IX monomethylester cyclase complex > scaffolding component LCAA
Oryza sativa ssp. japonica, MapMan bin assignment (PLAZA 5.0)

Identifier: 7.13.1.3.2
Parent bin: Coenzyme metabolism > chlorophyll metabolism > chlorophyll biosynthesis > Mg-protoporphyrin IX monomethylester cyclase complex

Genes assigned to this bin (1):
- LOC4332730 (uncharacterized LOC4332730)
